Chromatin organisation > DNA methylation > RNA-directed DNA methylation (RdDM) pathway > non-canonical RdDM pathway
Elaeis guineensis, MapMan bin assignment (PLAZA 5.0)

Identifier: 12.5.1.15
Parent bin: Chromatin organisation > DNA methylation > RNA-directed DNA methylation (RdDM) pathway
Child terms with annotated genes: Chromatin organisation > DNA methylation > RNA-directed DNA methylation (RdDM) pathway > non-canonical RdDM pathway > protein factor (NERD) (2); Chromatin organisation > DNA methylation > RNA-directed DNA methylation (RdDM) pathway > non-canonical RdDM pathway > siRNA-binding factor (AGO2) (1)

Chromatin organisation > DNA methylation > RNA-directed DNA methylation (RdDM) pathway > non-canonical RdDM pathway > protein factor (NERD) (2):
- p5.00_sc00002_p0277
- p5.00_sc00016_p0213

Chromatin organisation > DNA methylation > RNA-directed DNA methylation (RdDM) pathway > non-canonical RdDM pathway > siRNA-binding factor (AGO2) (1):
p5.00_sc00010_p0112
